Pathway: Phosphotransferase system (PTS) - Bacillus shivajii
KEGG pathway bshi02060
Organism: Bacillus shivajii (Prokaryotes > Bacteria > Bacilli > Bacillus)
Derived from the reference map by orthology, which does not show that the pathway is active here.
Only part of this genome's gene assignments is listed here.
Class: Environmental Information Processing > Membrane transport

Interactions and regulation (reference wiring, genes placed by orthology):
ptsP activates LGQ02_06485 [ptsH] group (LGQ02_06485 [ptsH], LGQ02_09765 [ptsH], LGQ02_11675 [ptsH], LGQ02_15170 [ptsH]) by phosphorylation.
LGQ02_06485 [ptsH] group activates LGQ02_08005 [crr], LGQ02_02260 [scrA], the complex of treP + LGQ02_08005 [crr], the complex of LGQ02_09685 [srlE] + LGQ02_09690 [srlB] + LGQ02_09680 [srlA] and ptsG by phosphorylation.
LGQ02_08005 [crr] is linked to D-Glucose 6-phosphate (relation type not given).
ptsG is linked to D-Glucose 6-phosphate (relation type not given).
LGQ02_08005 [crr] is linked to Maltose 6'-phosphate/D-Glucose 6-phosphate (relation type not given).
LGQ02_02260 [scrA] is linked to Sucrose 6-phosphate (relation type not given).
LGQ02_08005 [crr] is linked to Arbutin 6-phosphate/Salicin 6-phosphate/6-Phospho-beta-D-glucosyl-(1,4)-D-glucose (relation type not given).
LGQ02_08005 [crr] is linked to N-Acetylmuramic acid 6-phosphate (relation type not given).
The complex of treP + LGQ02_08005 [crr] is linked to alpha,alpha'-Trehalose 6-phosphate (relation type not given).
The complex of LGQ02_09685 [srlE] + LGQ02_09690 [srlB] + LGQ02_09680 [srlA] is linked to Sorbitol 6-phosphate (relation type not given).
D-Glucose is linked to LGQ02_08005 [crr] (relation type not given).
Maltose/D-Glucose is linked to LGQ02_08005 [crr] (relation type not given).
D-Glucose/D-Glucoside is linked to ptsG (relation type not given).
Sucrose is linked to LGQ02_02260 [scrA] (relation type not given).
Arbutin/Salicin/Cellobiose is linked to LGQ02_08005 [crr] (relation type not given).
alpha,alpha-Trehalose is linked to the complex of treP + LGQ02_08005 [crr] (relation type not given).
N-Acetylmuramate is linked to LGQ02_08005 [crr] (relation type not given).
D-Sorbitol is linked to the complex of LGQ02_09685 [srlE] + LGQ02_09690 [srlB] + LGQ02_09680 [srlA] (relation type not given).

Genes:
LGQ02_08005: PTS glucose transporter subunit IIA [K02777; EC 2.7.1.-]
LGQ02_09690: PTS glucitol/sorbitol transporter subunit IIA [K02781; EC 2.7.1.198]
LGQ02_09685: PTS glucitol/sorbitol transporter subunit IIB [K02782; EC 2.7.1.198]
LGQ02_09680: PTS glucitol/sorbitol transporter subunit IIC [K02783]
LGQ02_06485: HPr family phosphocarrier protein [K02784]
LGQ02_09765: HPr family phosphocarrier protein [K02784]
LGQ02_11675: HPr family phosphocarrier protein [K02784]
LGQ02_15170: phosphocarrier protein HPr [K02784]
LGQ02_02260: sucrose-specific PTS transporter subunit IIBC [K02810; EC 2.7.1.211]
treP (LGQ02_05675): PTS system trehalose-specific EIIBC component [K02819; EC 2.7.1.201]
ptsP (LGQ02_15165): phosphoenolpyruvate--protein phosphotransferase [K08483; EC 2.7.3.9]
ptsG (LGQ02_16865): glucose-specific PTS transporter subunit IIBC [K20118; EC 2.7.1.199]
